EMBL GEMs Aestuariivita atlantica 22II S11 z3: Glycolysis / Gluconeogenesis
Organism: Aestuariivita atlantica 22II S11 z3
21 reactions and 26 genes.
The model file names no subsystems; reactions are grouped by the subsystem or pathway that their identifiers have in BiGG, VMH, KEGG or MetaCyc, so a group may be only a fragment of its pathway.

reaction | equation | compartment | EC | gene rule | PMID
Enolase | D-Glycerate 2-phosphate <-> H2O + Phosphoenolpyruvate | cytosol | 4.2.1.11 | WP_050532175.1 | -
Pyruvate kinase | ADP + H+ + Phosphoenolpyruvate -> ATP + Pyruvate | cytosol | 2.7.1.40 | WP_050530460.1 or WP_050531698.1 | -
Fructose-bisphosphate aldolase | D-Fructose 1,6-bisphosphate <-> Dihydroxyacetone phosphate + Glyceraldehyde 3-phosphate | cytosol | 4.1.2.13 | WP_050529225.1 or WP_050532232.1 | -
Triose-phosphate isomerase | Dihydroxyacetone phosphate <-> Glyceraldehyde 3-phosphate | cytosol | 5.3.1.1 | WP_050529226.1 or WP_050532258.1 | -
Fructose 6-phosphate aldolase | D-Fructose 6-phosphate <-> Dihydroxyacetone + Glyceraldehyde 3-phosphate | cytosol | 4.1.2 | - | -
Glyceraldehyde-3-phosphate dehydrogenase | Glyceraldehyde 3-phosphate + NAD+ + Phosphate <-> 3-Phospho-D-glyceroyl phosphate + H+ + NADH | cytosol | 1.2.1.59 | WP_050529342.1 or WP_050529344.1 or WP_050532574.1 | -
Glyceraldehyde-3-phosphate dehydrogenase (NAD(P)+) (phosphorylating) | 3-Phospho-D-glyceroyl phosphate + H+ + NADPH -> Glyceraldehyde 3-phosphate + NADP+ + Phosphate | cytosol | 1.2.1.59 | WP_050529342.1 | -
Phosphoglycerate kinase | 3-Phospho-D-glycerate + ATP <-> 3-Phospho-D-glyceroyl phosphate + ADP | cytosol | 2.7.2.3 | WP_050529226.1 | -
Fructose-bisphosphatase | D-Fructose 1,6-bisphosphate + H2O -> D-Fructose 6-phosphate + Phosphate | cytosol | 3.1.3.11 | WP_050530360.1 or WP_050532053.1 | -
Glucose 6 phosphate isomerase | Beta D glucose 6 phosphate <-> D-Fructose 6-phosphate | cytosol | 5.3.1.9 | WP_050531843.1 | -
Glucose-6-phosphate isomerase | D-Glucose 6-phosphate <-> D-Fructose 6-phosphate | cytosol | 5.3.1.9 | WP_050531843.1 | -
Glycine-cleavage complex | NAD+ + Dihydrolipolprotein -> H+ + NADH + Lipoylprotein | cytosol | 1.8.1.4 | WP_050532370.1 | -
Hexokinase (D-glucose:ATP) | ATP + D-Glucose -> ADP + D-Glucose 6-phosphate + H+ | cytosol | 2.7.1.2 | WP_050529325.1 or WP_082176305.1 | -
PEPCK re | GTP + Oxaloacetate -> CO2 + GDP + Phosphoenolpyruvate | cytosol | 4.1.1.32 | WP_050531152.1 | -
Phosphoglycerate mutase | D-Glycerate 2-phosphate <-> 3-Phospho-D-glycerate | cytosol | 5.4.2.12 | WP_050531032.1 or WP_050532675.1 | -
1,4-alpha-glucan branching enzyme (glycogen -> bglycogen) | Glycogen -> Branching glycogen | cytosol | 2.4.1.18 | WP_050532459.1 | -
Glycogen phosphorylase | Branching glycogen + Phosphate -> D-Glucose 1-phosphate | cytosol | 2.4.1.1 | WP_050532460.1 | -
Glucose-1-phosphate adenylyltransferase | ATP + D-Glucose 1-phosphate + H+ -> ADPglucose + Diphosphate | cytosol | 2.7.7.27 | WP_050531310.1 or WP_082176451.1 | -
Glycogen synthase (ADPGlc) | ADPglucose -> ADP + Glycogen + H+ | cytosol | 2.4.1.21 | WP_050529337.1 or WP_050532458.1 | -
Glycogen phosphorylase | Glycogen + Phosphate -> D-Glucose 1-phosphate | cytosol | - | WP_050532460.1 | -
Glycogen debranching enzyme (bglycogen -> glycogen) | Branching glycogen -> Glycogen | cytosol | 2.4.1.18 | WP_050532457.1 | -

Genes: WP_050532175.1, WP_050529225.1, WP_050532232.1, WP_050530360.1, WP_050532053.1, WP_050531843.1, WP_050529342.1, WP_050529344.1, WP_050532574.1, WP_050532370.1, WP_050532459.1, WP_050532460.1, WP_050529337.1, WP_050532458.1, WP_050532457.1, WP_050531310.1, WP_082176451.1, WP_050529325.1, WP_082176305.1, WP_050531152.1, WP_050529226.1, WP_050531032.1, WP_050532675.1, WP_050530460.1, WP_050531698.1, WP_050532258.1